One subsystem of EMBL GEMs Streptomyces pathocidini NRRL B 24287, a genome-scale metabolic model of Streptomyces pathocidini NRRL B 24287: 5 reactions and 4 genes.
The model file names no subsystems; reactions are grouped by the subsystem or pathway that their identifiers have in BiGG, VMH, KEGG or MetaCyc, so a group may be only a fragment of its pathway.

- Acetyl-CoA + Decanoyl CoA <-> 3-Oxododecanoyl-CoA + CoA in the cytosol. Acetyl CoA C acyltransferase  decanoyl CoA (EC 2.3.1.16), encoded by WP_055472599.1.
- Acetyl-CoA + Dodecanoyl CoA n C120CoA <-> 3-Oxotetradecanoyl-CoA + CoA in the cytosol. Acetyl CoA C acyltransferase  dodecanoyl CoA, encoded by WP_055472599.1.
- O2 + 2 2-Methylbutanoyl-CoA -> 2 H2O + 2 Trans-2-Methylbut-2-enoyl-CoA in the cytosol. Acyl CoA dehydrogenase  2 methylbutnoyl CoA (EC 1.3.99.2), encoded by WP_079101270.1.
- NAD+ + Decanoyl CoA <-> Trans-Dec-2-enoyl-CoA + H+ + NADH in the cytosol. Acyl CoA dehydrogenase  decanoyl CoA (EC 1.1.1, 1.3.99.3), encoded by WP_055471761.1 or WP_055473703.1.
- NAD+ + Dodecanoyl CoA n C120CoA <-> H+ + NADH + Trans Dodec 2 enoyl CoA in the cytosol. Acyl CoA dehydrogenase  dodecanoyl CoA, encoded by WP_055471761.1 or WP_055473703.1.

Genes: WP_055472599.1, WP_079101270.1, WP_055471761.1, WP_055473703.1

Subsystem: Lipids